MapMan bin: RNA processing > pre-mRNA splicing > U2-type-intron-specific major spliceosome > U2 small nuclear ribonucleoprotein particle (snRNP) > splicing factor 3A complex > component SF3A1
Species: Anthoceros agrestis
Database: MapMan bin assignment (PLAZA 5.0)
Identifier: 16.2.1.2.3.1
Parent bin: RNA processing > pre-mRNA splicing > U2-type-intron-specific major spliceosome > U2 small nuclear ribonucleoprotein particle (snRNP) > splicing factor 3A complex

Genes assigned to this bin (1):
- AagrBONN_evm.TU.Sc2ySwM_362.2665
